Phosphatidylinositol signaling pathway in Drosophila ananassae

Class: Signal transduction. Proteins placed by automatic annotation (unreviewed entries).

Other members. Genes: Dana\GF15990 (GF15990, B3N126)
